A KEGG organism pathway
Organism: Cellvibrio sp. PSBB006 (Prokaryotes > Bacteria > other Gammaproteobacteria > Cellvibrio)
Projected from a reference pathway through KEGG orthologs, so not all of it need apply to this organism.

## Genes
CBR65_10295: hypothetical protein [K10954]

The pathway described above: Vibrio cholerae infection - Cellvibrio sp. PSBB006
KEGG pathway cell05110
Class: Human Diseases > Infectious disease: bacterial
